Biotin biosynthesis in Propionivibrio dicarboxylicus

Class: Cofactor biosynthesis. Proteins placed by automatic annotation (unreviewed entries).

Sub-pathway: 7,8-diaminononanoate from 8-amino-7-oxononanoate (SAM route)
Step 1 of 1: adenosylmethionine--8-amino-7-oxononanoate transaminase (EC 2.6.1.62). Genes: bioA (SAMN05660652_01186, A0A1G7ZIK8)
  (8S)-8-amino-7-oxononanoate + S-adenosyl-L-methionine = S-adenosyl-4-methylsulfanyl-2-oxobutanoate + (7R,8S)-7,8-diammoniononanoate [RHEA:16861]

Sub-pathway: biotin from 7,8-diaminononanoate
Step 1 of 2: dethiobiotin synthase (EC 6.3.3.3). Genes: bioD (SAMN05660652_01190, A0A1G7ZJB0)
  (7R,8S)-7,8-diammoniononanoate + CO2 + ATP = (4R,5S)-dethiobiotin + ADP + phosphate + 3 H(+) [RHEA:15805]
Step 2 of 2: biotin synthase (EC 2.8.1.6). Genes: bioB (SAMN05660652_03024, A0A1G8IKW1), bioB (SAMN05660652_03994, A0A1G8N6H8)
  (4R,5S)-dethiobiotin + (sulfur carrier)-SH + 2 reduced [2Fe-2S]-[ferredoxin] + 2 S-adenosyl-L-methionine = (sulfur carrier)-H + biotin + 2 5'-deoxyadenosine + 2 L-methionine + 2 oxidized [2Fe-2S]-[ferredoxin] [RHEA:22060]

Not placed at a step:
Member: malonyl-[acyl-carrier protein] O-methyltransferase (EC 2.1.1.197). Genes: bioC (SAMN05660652_01189, A0A1G7ZJD6), bioC (SAMN05660652_03025, A0A1G8IL45)
  malonyl-[ACP] + S-adenosyl-L-methionine = malonyl-[ACP] methyl ester + S-adenosyl-L-homocysteine [RHEA:17105]
Member: 8-amino-7-oxononanoate synthase (EC 2.3.1.47). Genes: bioF (SAMN05660652_01187, A0A1G7ZIR3)
  6-carboxyhexanoyl-[ACP] + L-alanine + H(+) = (8S)-8-amino-7-oxononanoate + holo-[ACP] + CO2 [RHEA:42288]
